A KEGG organism pathway
Organism: Desulfuromonas sp. DDH964 (Prokaryotes > Bacteria > Thermodesulfobacteriota > Desulfuromonas)
Genes are placed on KEGG's reference pathway by orthology. The organism may not use every step.

Reactions
3-[(3aS,4S,5R,7aS)-5-Hydroxy-7a-methyl-1-oxooctahydro-1H-inden-4-yl]-3-oxopropanoyl-CoA => Acetyl-CoA + (3aS,4S,5R,7aS)-5-Hydroxy-7a-methyl-1-oxooctahydro-1H-indene-4-carboxyl-CoA. 3-[(3aS,4S,5R,7aS)-5-Hydroxy-7a-methyl-1-oxooctahydro-1H-inden-4-yl]-3-oxopropanoyl-CoA + CoA <=> (3aS,4S,5R,7aS)-5-Hydroxy-7a-methyl-1-oxooctahydro-1H-indene-4-carboxyl-CoA + Acetyl-CoA (R13479, EC 2.3.1.16). Catalysed by acetyl-CoA acyltransferase: fadA (DBW_0443).
9-Carboxy-6-methyl-3,7-dioxononanoyl-CoA => Acetyl-CoA + 7-Carboxy-4-methyl-5-oxoheptanoyl-CoA. 9-Carboxy-6-methyl-3,7-dioxononanoyl-CoA + CoA <=> 7-Carboxy-4-methyl-5-oxoheptanoyl-CoA + Acetyl-CoA (R13483, EC 2.3.1.16). Catalysed by acetyl-CoA acyltransferase: fadA.
(25R)-3-Oxocholest-4-en-26-oyl-CoA <=> (25S)-3-Oxocholest-4-en-26-oyl-CoA (R13462, EC 5.1.99.4). Catalysed by alpha-methylacyl-CoA racemase: bbsE (DBW_0040).
3,24-Dioxocholest-4-en-26-oyl-CoA => Propanoyl-CoA + 3-Oxochol-4-en-24-oyl-CoA. 3,24-Dioxocholest-4-en-26-oyl-CoA + CoA <=> 3-Oxochol-4-en-24-oyl-CoA + Propanoyl-CoA (R13467, EC 2.3.1.16). Catalysed by acetyl-CoA acyltransferase: fadA.
3,22-Dioxochol-4-en-24-oyl-CoA => Acetyl-CoA + 3-Oxopregnene-20-carboxyl-CoA. 3,22-Dioxochol-4-en-24-oyl-CoA + CoA <=> 3-Oxopregnene-20-carboxyl-CoA + Acetyl-CoA (R13471, EC 2.3.1.16). Catalysed by acetyl-CoA acyltransferase: fadA.

Name of this pathway: Steroid degradation - Desulfuromonas sp. DDH964
KEGG pathway deu00984
Class: Metabolism > Xenobiotics biodegradation and metabolism
